Thymidylate biosynthesis in Novisyntrophococcus fermenticellae JN500902

Genome GCF_018866245.1 (Clostridia); 3 of 7 orthologous groups present.

- NrdD, Anaerobic ribonucleoside-triphosphate reductase (COG1328; EC 1.1.98.6): KNL20_RS00760 (WP_230398794.1, 711 aa), KNL20_RS08545 (WP_230397364.1, 796 aa), KNL20_RS14220 (WP_230398387.1, 843 aa)
  a ribonucleoside 5'-triphosphate + formate + H(+) = a 2'-deoxyribonucleoside 5'-triphosphate + CO2 + H2O
- Dut, dUTP pyrophosphatase (dUTPase) (COG0756; EC 3.6.1.23): KNL20_RS09795 (WP_230397581.1, 143 aa)
  dUTP + H2O = dUMP + diphosphate + H(+)
- ThyA, Thymidylate synthase (COG0207; EC 2.1.1.45): KNL20_RS01205 (WP_230398879.1, 282 aa)
  dUMP + (6R)-5,10-methylene-5,6,7,8-tetrahydrofolate = 7,8-dihydrofolate + dTMP
Not found in this genome: Dcd (COG0717), Dut2 (COG4508), ThyX (COG1351), Tmk (COG0125)
